Clusters of the STRING functional association network
Organism: Chloroflexus aurantiacus J-10-fl
Each line gives the genes, then the name.

Caur_0464, Caur_0482, murJ, Caur_0499, Caur_0612, Caur_1055, Caur_1301, Caur_1474, Caur_1531, Caur_1550, Caur_1786, Caur_2361, Caur_2823, Caur_3127 -> Mixed, incl. VanW like protein, and LytR_cpsA_psr family
Caur_0464, Caur_0499, Caur_1055, Caur_1301, Caur_1550, Caur_2823, Caur_3127 -> VanW like protein, and LytR_cpsA_psr family
Caur_0728, Caur_0730, Caur_0757, tatA, tatC, Caur_3418 -> TAT protein transport complex, and Rhomboid-like superfamily
Caur_0170, Caur_0249, Caur_0250, Caur_0262, sucD, mdh, Caur_0952, Caur_0953, sucC, Caur_1333, Caur_1614, ldh, Caur_1691, Caur_1692, Caur_1693, pdhA, Caur_1973, Caur_1974, Caur_2080, Caur_2134, pckG, Caur_2805, Caur_2840, Caur_2895, Caur_2963, Caur_3121, Caur_3122, Caur_3150, ppc, Caur_3669, Caur_3670, Caur_3671, Caur_3672, Caur_3726, SucA, Caur_3809, Caur_3888 -> Citrate cycle (TCA cycle), and Transketolase, C-terminal domain
Caur_0170, Caur_0249, Caur_0250, Caur_0262, sucD, Caur_0952, Caur_0953, sucC, Caur_1333, ldh, Caur_1691, Caur_1692, Caur_1693, pdhA, Caur_1973, Caur_1974, Caur_2080, Caur_2134, Caur_2805, Caur_2840, Caur_2963, Caur_3121, Caur_3122, Caur_3726, SucA -> Citrate cycle (TCA cycle), and Transketolase, C-terminal domain
Caur_0249, Caur_0250, Caur_0952, Caur_0953, Caur_1333, ldh, pdhA, Caur_1973, Caur_1974, Caur_2080, Caur_2134, Caur_2805, Caur_2840, Caur_2963 -> Citrate cycle (TCA cycle), and Allosteric enzyme
Caur_0249, Caur_0250, Caur_0952, Caur_0953, Caur_2080 -> Pyruvate ferredoxin/flavodoxin oxidoreductase, and Pyruvate ferredoxin oxidoreductase beta subunit C terminal
Caur_1333, pdhA, Caur_1973, Caur_1974, Caur_2840 -> Dihydrolipoamide acetyltransferase/Pyruvate dehydrogenase protein X component, and Thiamine pyrophosphate
Caur_0170, Caur_1691, Caur_1692, Caur_1693, SucA -> Dehydrogenase, E1 component, and FAD/NAD-linked reductase, dimerisation domain superfamily
mdh, Caur_1614, Caur_2895, Caur_3150, Caur_3809 -> Malate dehydrogenase activity, and Glyoxylate cycle
Caur_0010, pfkA, Caur_0500, zwf, Caur_0502, deoC, Caur_0869, GlpX, Caur_1382, rbsK, Caur_1827, pgi, prs, pdxS, pdxT, Caur_2345, pgl, Caur_2803, pgk, Caur_3092, Caur_3128, glk, Caur_3197, rpiA, GlpX-2, Caur_3604, Caur_3729, eno, tpiA -> Pentose phosphate pathway, and Glycolysis
Caur_0010, pfkA, Caur_0500, zwf, Caur_0502, Caur_0869, GlpX, Caur_1827, pgi, Caur_2345, pgl, Caur_2803, pgk, Caur_3128, glk, GlpX-2, Caur_3729, eno, tpiA -> Glucose metabolic process, and Glucose 6-phosphate metabolic process
Caur_0010, pfkA, Caur_0869, GlpX, Caur_1827, pgi, Caur_2803, pgk, Caur_3128, GlpX-2, Caur_3729, eno, tpiA -> Glucose metabolic process, and NADPH regeneration
Caur_0010, pgi, pgk, Caur_3128, Caur_3729, eno, tpiA -> Glycolysis, and Glyceraldehyde-3-phosphate dehydrogenase, type I
pfkA, GlpX, Caur_1827, Caur_2803, GlpX-2 -> Sugar-phosphatase activity, and NADPH regeneration
deoC, Caur_1382, rbsK, prs, pdxS, pdxT, Caur_3092, Caur_3197, rpiA, Caur_3604 -> Pentose phosphate pathway
Caur_1382, prs, pdxS, pdxT, Caur_3604 -> Amine-lyase activity, and Ribose-phosphate pyrophosphokinase
Caur_0422, murI, glmS, Caur_0704, Caur_0844, Caur_1017, Caur_1111, Caur_1448, Caur_1538, Caur_1698, Caur_1794, Caur_2070, Caur_2482, glyA, Caur_2612, fhs, Caur_3258, Caur_3280, folD, Caur_3395, Caur_3486, gcvT, gcvH, gcvPA, gcvPB, Caur_3584, SolA, Caur_3812 -> Mixed, incl. Serine family amino acid catabolic process, and Nitrogen metabolism
Caur_0422, murI, glmS, Caur_0844, Caur_1111, Caur_1448, Caur_1698, Caur_1794, Caur_2070, Caur_2482, glyA, Caur_2612, fhs, Caur_3280, folD, Caur_3395, gcvT, gcvH, gcvPA, gcvPB, SolA, Caur_3812 -> Mixed, incl. Serine family amino acid catabolic process, and Nitrogen metabolism
Caur_0422, glyA, Caur_2612, fhs, folD, gcvT, gcvH, gcvPA, gcvPB, SolA -> Serine family amino acid catabolic process, and Tetrahydrofolate interconversion
Caur_2612, gcvT, gcvH, gcvPA, gcvPB -> Glycine catabolic process
murI, glmS, Caur_0844, Caur_1111, Caur_1448, Caur_1698, Caur_1794, Caur_2070, Caur_3395, Caur_3812 -> Nitrogen metabolism, and GlmS/FrlB, SIS domain 2
murI, Caur_1698, Caur_1794, Caur_2070, Caur_3812 -> Glutamate dehydrogenase, and Ureohydrolase
glmS, Caur_0844, Caur_1111, Caur_1448, Caur_3395 -> Ammonia ligase activity, and GlmS/FrlB, SIS domain 2
Caur_0704, Caur_1017, Caur_1538, Caur_3258, Caur_3486, Caur_3584 -> Mixed, incl. Rieske-like [2Fe-2S] domain, and Conserved region in glutamate synthase
Caur_0002, Caur_0003, Caur_0042, Caur_0043, mch, mclA, mct, smtB, smtA, meh, Caur_0481, Caur_0613, Caur_1378, Caur_1443, Caur_1540, accA, accD, Caur_1844, Caur_1880, SdhA, Caur_1882, Caur_2034, Caur_2360, Caur_2507, Caur_2508, Caur_2509, Caur_2614, Caur_2832, Caur_2992, Caur_3037, Caur_3055, Caur_3421, Caur_3435, Caur_3739, Caur_3920 -> Carbon fixation pathways in prokaryotes, and CoA carboxylase activity
Caur_0003, Caur_0481, Caur_0613, Caur_1378, Caur_1540, accA, accD, Caur_2034, Caur_2360, Caur_2614, Caur_2832, Caur_3055, Caur_3421, Caur_3435, Caur_3739 -> CoA carboxylase activity, and Acetyl-coenzyme A synthetase N-terminus
Caur_0003, Caur_1540, accA, accD, Caur_3421, Caur_3739 -> acetyl-CoA carboxylase complex, and Acetate-CoA ligase
Caur_0481, Caur_2360, Caur_2832, Caur_3055, Caur_3435 -> Acetyl-CoA carboxylase, and Biotin carboxylase activity
Caur_0042, Caur_0043, mch, mclA, mct, smtB, smtA, meh, Caur_1443, Caur_1844, Caur_1880, SdhA, Caur_1882, Caur_2507, Caur_2508, Caur_2509, Caur_3037 -> Carbon fixation pathways in prokaryotes
smtB, smtA, Caur_1443, Caur_1880, SdhA, Caur_1882 -> Mixed, incl. Succinate-citramalate CoA-transferase activity, and 3 iron, 4 sulfur cluster binding
Caur_0042, Caur_0043, Caur_1844, Caur_2507, Caur_2508, Caur_2509, Caur_3037 -> Methylmalonyl-CoA mutase, and SIMIBI class G3E GTPase, ArgK/MeaB
Caur_0063, Caur_0101, Caur_0232, Caur_0234, Caur_0235, Caur_0371, Caur_0800, Caur_1030, Caur_1346, Caur_1461, FabG, Caur_1565, Caur_1888, Caur_2663, Caur_3163, Caur_3220, Caur_3221, Caur_3394, Caur_3546, Caur_3547, Caur_3557, Caur_3582, Caur_3628, Caur_3629, Caur_3630, Caur_3631, Caur_3632, Caur_3633, Caur_3845 -> Mixed, incl. Lipid oxidation, and Acyl-CoA dehydrogenase, middle domain
Caur_0063, Caur_0101, Caur_0232, Caur_0234, Caur_0235, Caur_0371, Caur_0800, Caur_1030, Caur_1346, Caur_1461, FabG, Caur_1565, Caur_1888, Caur_2663, Caur_3163, Caur_3220, Caur_3221, Caur_3394, Caur_3546, Caur_3547, Caur_3557, Caur_3582, Caur_3845 -> Acyl-CoA dehydrogenase, middle domain, and Lipid oxidation
Caur_0101, Caur_0800, Caur_1346, Caur_3163, Caur_3220, Caur_3221, Caur_3546, Caur_3547, Caur_3557, Caur_3582, Caur_3845 -> Acyl-CoA dehydrogenase, middle domain, and Lipid oxidation
Caur_0101, Caur_3220, Caur_3221, Caur_3557, Caur_3845 -> Acyl-coenzyme A oxidase 4-like, and Geraniol degradation
Caur_0232, Caur_0234, Caur_0235, Caur_1461, FabG, Caur_3394 -> Synthesis and degradation of ketone bodies, and 3-oxoacyl-(acyl-carrier-protein) reductase
rpmH, rpmB, Caur_0383, rplT, rpmG, rpsU, rplI, rpsF, tig, rplS, rpsR, rpsO, rpsP, rplK, rplA, rplJ, rplL, rpmE, rpmA, rplU, rpsL, fusA, Caur_2367, rpsJ, rplC, rplD, rplW, rplB, rplV, rpsC, rplP, rpmC, rpsQ, rplN, rplX, rplE, rpsZ, rpsH, rplR, rpsE, rpmD, rplO, rpmJ, rpsM, rplQ, rplM, rpsI, rpmF, rpsT, rpmB-2, smpB, rpsB, Caur_3843 -> Ribosome
Caur_3628, Caur_3629, Caur_3630, Caur_3631, Caur_3632, Caur_3633 -> HotDog domain superfamily, and Epoxide hydrolase-like
Caur_3052, Caur_3053, Caur_3054, Caur_3432, Caur_3433, Caur_3434 -> Sodium, and Sodium ion-translocating decarboxylase
